A KEGG organism pathway
Organism: Cylindrospermopsis raciborskii (Prokaryotes > Bacteria > Cyanobacteriota > Cylindrospermopsis)
Projected from a reference pathway through KEGG orthologs, so not all of it need apply to this organism.

[Reactions]
- 1-Hydroxymethylnaphthalene => 1-Naphthaldehyde. 1-Hydroxymethylnaphthalene + NAD+ <=> 1-Naphthaldehyde + NADH + H+ (R06917, EC 1.1.1.1). Catalysed by acetaldehyde dehydrogenase / alcohol dehydrogenase: adhE (L3I90_15265).
- (2-Naphthyl)methanol => 2-Naphthaldehyde. (2-Naphthyl)methanol + NAD+ <=> 2-Naphthaldehyde + NADH + H+ (R06927, EC 1.1.1.1). Catalysed by acetaldehyde dehydrogenase / alcohol dehydrogenase: adhE.

This pathway is Naphthalene degradation - Cylindrospermopsis raciborskii.
KEGG pathway crk00626
Class: Metabolism > Xenobiotics biodegradation and metabolism
